Pathway: Phenylalanine metabolism - Sphingobacterium cellulitidis
KEGG pathway scel00360
Organism: Sphingobacterium cellulitidis (Prokaryotes > Bacteria > Bacteroidota > Sphingobacterium)
Derived from the reference map by orthology, which does not show that the pathway is active here.
Only part of this genome's gene assignments is listed here.
Class: Metabolism > Amino acid metabolism

[Reactions]
- Phenylpyruvate <=> L-Phenylalanine. L-Phenylalanine + 2-Oxoglutarate <=> Phenylpyruvate + L-Glutamate (R00694, EC 2.6.1.9). Catalysed by histidinol-phosphate aminotransferase: hisC (ACF3OC_01705).
- Phenylpyruvate => 2-Hydroxyphenylacetate. Phenylpyruvate + Oxygen <=> 2-Hydroxyphenylacetate + CO2 (R01372, EC 1.13.11.27). Catalysed by 4-hydroxyphenylpyruvate dioxygenase: hppD (ACF3OC_13370).
